RNA degradation - Halarchaeum sp. CBA1220
KEGG pathway halr03018
Organism: Halarchaeum sp. CBA1220 (Prokaryotes > Archaea > Methanobacteriota > Halarchaeum)
Genes are placed on KEGG's reference pathway by orthology. The organism may not use every step.
Class: Genetic Information Processing > Folding, sorting and degradation

Genes:
  eno (EFA46_008440): phosphopyruvate hydratase [K01689; EC 4.2.1.11]
  EFA46_005070: VacB/RNase II family 3'-5' exoribonuclease [K12573; EC 3.1.13.1]
  EFA46_002510: MBL fold metallo-hydrolase [K12574; EC 3.1.-.-]
  EFA46_012240: RNase J family beta-CASP ribonuclease [K12574; EC 3.1.-.-]
  dnaK (EFA46_007960): molecular chaperone DnaK [K04043]
  EFA46_002850: thermosome subunit [K04077; EC 5.6.1.7]
  EFA46_003395: thermosome subunit [K04077; EC 5.6.1.7]
  EFA46_006040: thermosome subunit [K04077; EC 5.6.1.7]
  EFA46_014055: thermosome [K04077; EC 5.6.1.7]
  ppk1 (EFA46_001900): polyphosphate kinase 1 [K00937; EC 2.7.4.1]
